LIN52: predicted functional interactions
Reactome functional interaction network. Organism: Homo sapiens.

LIN52 has a predicted functional interaction (classifier score) with SAP30 (0.89).